IMP biosynthesis via salvage pathway in Mesorhizobium neociceri

Class: Purine metabolism. Proteins placed by automatic annotation (unreviewed entries).

Sub-pathway: IMP from hypoxanthine
Step 1 of 1: hypoxanthine phosphoribosyltransferase (EC 2.4.2.8). Genes: hpt (H0241_32310, A0A838BH82)
  IMP + diphosphate = hypoxanthine + 5-phospho-alpha-D-ribose 1-diphosphate [RHEA:17973]
  GMP + diphosphate = guanine + 5-phospho-alpha-D-ribose 1-diphosphate [RHEA:25424]
